Organism: Candidatus Contubernalis alkalaceticus Z-7904, genome GCF_022558445.1 (Other_Bacillota); 14 of 20 orthologous groups of one pathway present.

- PurF, Glutamine phosphoribosylpyrophosphate amidotransferase (COG0034; EC 2.4.2.14): HUE98_RS05060 (WP_241423506.1, 475 aa)
  5-phospho-beta-D-ribosylamine + L-glutamate + diphosphate = 5-phospho-alpha-D-ribose 1-diphosphate + L-glutamine + H2O
- PurD, Phosphoribosylamine-glycine ligase (COG0151; EC 6.3.4.13): HUE98_RS05075 (WP_241422776.1, 425 aa)
  5-phospho-beta-D-ribosylamine + glycine + ATP = N(1)-(5-phospho-beta-D-ribosyl)glycinamide + ADP + phosphate + H(+)
- PurN, Folate-dependent phosphoribosylglycinamide formyltransferase (COG0299; EC 2.1.2.2): HUE98_RS05030 (WP_241422769.1, 287 aa)
  N(1)-(5-phospho-beta-D-ribosyl)glycinamide + (6R)-10-formyltetrahydrofolate = N(2)-formyl-N(1)-(5-phospho-beta-D-ribosyl)glycinamide + (6S)-5,6,7,8-tetrahydrofolate + H(+)
- PurL1, Phosphoribosylformylglycinamidine (FGAM) synthase, synthetase domain (COG0046; EC 6.3.5.3): HUE98_RS09080 (WP_241423532.1, 1272 aa)
  N(2)-formyl-N(1)-(5-phospho-beta-D-ribosyl)glycinamide + L-glutamine + ATP + H2O = 2-formamido-N(1)-(5-O-phospho-beta-D-ribosyl)acetamidine + L-glutamate + ADP + phosphate + H(+)
- PurL2, Phosphoribosylformylglycinamidine (FGAM) synthase, glutamine amidotransferase domain (COG0047; EC 6.3.5.3): HUE98_RS09080 (WP_241423532.1, 1272 aa)
  N(2)-formyl-N(1)-(5-phospho-beta-D-ribosyl)glycinamide + L-glutamine + ATP + H2O = 2-formamido-N(1)-(5-O-phospho-beta-D-ribosyl)acetamidine + L-glutamate + ADP + phosphate + H(+)
- PurM, Phosphoribosylaminoimidazole (AIR) synthetase (COG0150; EC 6.3.3.1): HUE98_RS05065 (WP_241423507.1, 347 aa)
  2-formamido-N(1)-(5-O-phospho-beta-D-ribosyl)acetamidine + ATP = 5-amino-1-(5-phospho-beta-D-ribosyl)imidazole + ADP + phosphate + H(+)
- PurE, Phosphoribosylcarboxyaminoimidazole (NCAIR) mutase (COG0041; EC 5.4.99.18): HUE98_RS05050 (WP_241422773.1, 176 aa)
  5-carboxyamino-1-(5-phospho-D-ribosyl)imidazole + H(+) = 5-amino-1-(5-phospho-D-ribosyl)imidazole-4-carboxylate
- PurC, Phosphoribosylaminoimidazole-succinocarboxamide (SAICAR) synthase (COG0152; EC 6.3.2.6): HUE98_RS02250 (WP_241422267.1, 342 aa)
  5-amino-1-(5-phospho-D-ribosyl)imidazole-4-carboxylate + L-aspartate + ATP = (2S)-2-[5-amino-1-(5-phospho-beta-D-ribosyl)imidazole-4-carboxamido]succinate + ADP + phosphate + 2 H(+)
- PurB, Adenylosuccinate lyase (COG0015; EC 4.3.2.2): HUE98_RS05055 (WP_241422774.1, 431 aa)
  (1) N(6)-(1,2-dicarboxyethyl)-AMP = fumarate + AMP. (2) (2S)-2-[5-amino-1-(5-phospho-beta-D-ribosyl)imidazole-4-carboxamido]succinate = 5-amino-1-(5-phospho-beta-D-ribosyl)imidazole-4-carboxamide + fumarate
- PurH, Phosphoribosylaminoimidazolecarboxamide formyltransferase (AICAR transformylase) (COG0138; EC 2.1.2.3): HUE98_RS03575 (WP_241422512.1, 391 aa), HUE98_RS05070 (WP_241422775.1, 514 aa)
  (6R)-10-formyltetrahydrofolate + 5-amino-1-(5-phospho-beta-D-ribosyl)imidazole-4-carboxamide = 5-formamido-1-(5-phospho-D-ribosyl)imidazole-4-carboxamide + (6S)-5,6,7,8-tetrahydrofolate
- PurA, Adenylosuccinate synthase (COG0104; EC 6.3.4.4): HUE98_RS17395 (WP_241421845.1, 427 aa)
  IMP + L-aspartate + GTP = N(6)-(1,2-dicarboxyethyl)-AMP + GDP + phosphate + 2 H(+)
- GuaB, IMP dehydrogenase/GMP reductase (COG0516; EC 1.1.1.205): HUE98_RS00380 (WP_318036531.1, 486 aa)
  IMP + NAD(+) + H2O = XMP + NADH + H(+)
- GuaA1, GMP synthase, glutamine amidotransferase domain (COG0518; EC 6.3.5.2): HUE98_RS05045 (WP_241422772.1, 511 aa)
  XMP + L-glutamine + ATP + H2O = GMP + L-glutamate + AMP + diphosphate + 2 H(+)
- GuaA2, GMP synthase, PP-ATPase domain/subunit (COG0519; EC 6.3.5.2): HUE98_RS05045 (WP_241422772.1, 511 aa)
  XMP + L-glutamine + ATP + H2O = GMP + L-glutamate + AMP + diphosphate + 2 H(+)
Not found in this genome: PurT (COG0027), PurU (COG0788), PurS (COG1828), PurK (COG0026), PurP (COG1759), PurO (COG3363)

Pathway or system: Purine biosynthesis.
